# Protein modification > phosphorylation > TKL protein kinase superfamily > protein kinase (C-Lectin)

Organism: Lolium perenne
Source: MapMan bin assignment (PLAZA 5.0)

Genes assigned to this bin (2):
- V3.Lp_chr6_0G6104
- V3.Lp_chr3_0G14236

Identifier: 18.4.1.27
Parent bin: Protein modification > phosphorylation > TKL protein kinase superfamily
